A KEGG organism pathway
Organism: Clostridium manihotivorum (Prokaryotes > Bacteria > Clostridia > Clostridium)
Genes are placed on KEGG's reference pathway by orthology. The organism may not use every step.

Reactions:
Daidzin => Daidzein. Daidzin + H2O <=> Daidzein + beta-D-Glucose (R13051, EC 3.2.1.21). Catalysed by beta-glucosidase: C1I91_09060, C1I91_12615, C1I91_16315, C1I91_16330.
Genistin => Genistein. Genistin + H2O <=> Genistein + beta-D-Glucose (R13052, EC 3.2.1.21). Catalysed by beta-glucosidase: C1I91_09060, C1I91_12615, C1I91_16315, C1I91_16330.
Isoquercitrin => Quercetin. Isoquercitrin + H2O <=> Quercetin + beta-D-Glucose (R13065, EC 3.2.1.21). Catalysed by beta-glucosidase: C1I91_09060, C1I91_12615, C1I91_16315, C1I91_16330.
Naringenin 7-O-beta-D-glucoside => Naringenin. Naringenin 7-O-beta-D-glucoside + H2O <=> Naringenin + beta-D-Glucose (R13081, EC 3.2.1.21). Catalysed by beta-glucosidase: C1I91_09060, C1I91_12615, C1I91_16315, C1I91_16330.

Name of this pathway: Degradation of flavonoids - Clostridium manihotivorum
KEGG pathway cmah00946
Class: Metabolism > Biosynthesis of other secondary metabolites
